A KEGG organism pathway
Organism: Rickettsia rickettsii Iowa (Prokaryotes > Bacteria > Alphaproteobacteria > Rickettsia)
The steps and any description are KEGG's general ones. This genome's genes are matched to them by orthology.

Reactions
  Succinate + Quinone => Fumarate + Hydroquinone. Quinone + Succinate <=> Hydroquinone + Fumarate (R02164, EC 1.3.5.1). Catalysed by succinate dehydrogenase flavoprotein subunit: RrIowa_0211; succinate dehydrogenase iron-sulfur subunit: RrIowa_0091; succinate dehydrogenase cytochrome b subunit: RrIowa_0209; succinate dehydrogenase membrane anchor subunit: RrIowa_0210.
  Ubiquinone + NADH + H+ => Ubiquinol + NAD+. Ubiquinone + NADH + H+ + 4 H+ <=> Ubiquinol + NAD+ + 4 H+ (R11945, EC 7.1.1.2). Catalysed by NADH-quinone oxidoreductase subunit A: RrIowa_0579; NADH-quinone oxidoreductase subunit B: RrIowa_0578; NADH-quinone oxidoreductase subunit C: RrIowa_0577; NADH-quinone oxidoreductase subunit D: RrIowa_0576; NADH-quinone oxidoreductase subunit E: RrIowa_0575; NADH-quinone oxidoreductase subunit F: RrIowa_0195; NADH-quinone oxidoreductase subunit G: RrIowa_1441; NADH-quinone oxidoreductase subunit H: RrIowa_1440; NADH-quinone oxidoreductase subunit I: RrIowa_1439; NADH-quinone oxidoreductase subunit J: RrIowa_1434; NADH-quinone oxidoreductase subunit K: RrIowa_1435; NADH-quinone oxidoreductase subunit L: RrIowa_1436; NADH-quinone oxidoreductase subunit M: RrIowa_1437; NADH-quinone oxidoreductase subunit N: RrIowa_0943.

Other genes on the map
  RrIowa_0430: ubiquinol-cytochrome c reductase iron-sulfur subunit [K00411; EC 7.1.1.8]
  RrIowa_0431: cytochrome b [K00412]
  RrIowa_0433: cytochrome c1 [K00413]
  RrIowa_0560: protoheme IX farnesyltransferase [K02257; EC 2.5.1.141]
  RrIowa_0295: cytochrome c oxidase polypeptide III [K02276; EC 7.1.1.9]
  RrIowa_0660: cytochrome c oxidase polypeptide I [K02274; EC 7.1.1.9]
  RrIowa_0662: cytochrome c oxidase polypeptide II [K02275; EC 7.1.1.9]
  ctaG (RrIowa_0489): cytochrome c oxidase assembly protein [K02258]
  RrIowa_0412: heme O monooxygenase (ferredoxin) [K02259; EC 1.17.99.9]
  RrIowa_0349: cyanide-insensitive cytochrome bd-type quinol oxidase subunit I [K00425; EC 7.1.1.7]
  RrIowa_0350: cyanide-insensitive cytochrome bd-type quinol oxidase subunit II [K00426; EC 7.1.1.7]
  RrIowa_0407: cytochrome c [K08738]
  RrIowa_1447: ATP synthase alpha chain [K02111; EC 7.1.2.2, 7.2.2.1]
  RrIowa_1445: ATP synthase beta chain [K02112; EC 7.1.2.2, 7.2.2.1]
  RrIowa_1446: ATP synthase gamma chain [K02115]
  RrIowa_1448: ATP synthase delta chain [K02113]
  RrIowa_1444: ATP synthase epsilon chain [K02114]
  RrIowa_0038: ATP synthase A chain [K02108]
  RrIowa_0036: ATP synthase B' chain [K02109]
  RrIowa_0035: ATP synthase B chain [K02109]
  RrIowa_0037: ATP synthase C chain [K02110]
  RrIowa_1067: inorganic pyrophosphatase [K01507; EC 3.6.1.1]

This pathway is Oxidative phosphorylation - Rickettsia rickettsii Iowa.
KEGG pathway rrj00190
Class: Metabolism > Energy metabolism

Modules complete in this genome
  NADH:quinone oxidoreductase, prokaryotes (M00144)
  Succinate dehydrogenase, prokaryotes (M00149)
  Cytochrome bc1 complex respiratory unit (M00151)
  Cytochrome c oxidase, prokaryotes (M00155)
  F-type ATPase, prokaryotes and chloroplasts (M00157)
